Organism: Pedobacter polaris. Proteins placed by automatic annotation (unreviewed entries).

Sub-pathway: AMP from IMP
Step 1 of 2: adenylosuccinate synthase (EC 6.3.4.4). Genes: purA (FA048_19340, A0A4U1CE90)
  IMP + L-aspartate + GTP = N(6)-(1,2-dicarboxyethyl)-AMP + GDP + phosphate + 2 H(+) [RHEA:15753]
Step 2 of 2: adenylosuccinate lyase (EC 4.3.2.2). Genes: purB (FA048_16250, A0A4U1CMZ8)
  N(6)-(1,2-dicarboxyethyl)-AMP = fumarate + AMP [RHEA:16853]
  (2S)-2-[5-amino-1-(5-phospho-beta-D-ribosyl)imidazole-4-carboxamido]succinate = 5-amino-1-(5-phospho-beta-D-ribosyl)imidazole-4-carboxamide + fumarate [RHEA:23920]

Pathway: AMP biosynthesis via de novo pathway (purine metabolism) in Pedobacter polaris.
